Organism: Brassica rapa
Source: MapMan bin assignment (PLAZA 5.0)

Genes assigned to this bin (4):
BraA02t07266Z, BraA04t17133Z, BraA07t28813Z, BraA08t34436Z

MapMan bin: Multi-process regulation > Programmed Cell Death (PCD) system > PCD regulatory factor (PDCD5)
Identifier: 27.2.8
Parent bin: Multi-process regulation > Programmed Cell Death (PCD) system
